glycolysis I (from glucose 6-phosphate)

Organism: Sphagnum fallax
Source: SfallaxCyc enzyme list, placed on PMN pathways by enzyme name (computationally predicted pathway/genome database)

Reaction steps:
1. an [HPr protein]-Nπ-phospho-L-histidine [in] + D-glucopyranose [out] => D-glucopyranose 6-phosphate [in] + an [HPr]-L-histidine [in] (EC 2.7.1.199; TRANS-RXN-157; location: inner membrane (sensu Gram-negative Bacteria))
   no enzyme is linked to this step in the database
2. α-D-glucose 6-phosphate <=> β-D-fructofuranose 6-phosphate (EC 5.3.1.9; PGLUCISOM-RXN)
   enzyme: glucose-6-phosphate isomerase, encoded by Sphfalx12G044400, Sphfalx06G020500
3. ATP + β-D-fructofuranose 6-phosphate => H+ + ADP + β-D-fructofuranose 1,6-bisphosphate (EC 2.7.1.11; 6PFRUCTPHOS-RXN)
   enzyme: 6-phosphofructokinase, encoded by Sphfalx05G116600, Sphfalx05G137500, Sphfalx01G071300, Sphfalx07G068400, Sphfalx01G156000, Sphfalx07G086800, Sphfalx16G022000, Sphfalx02G019700, Sphfalx08G047500, Sphfalx02G059200, Sphfalx02G085500, Sphfalx08G098800, Sphfalx09G051800, Sphfalx18G022900, Sphfalx19G083300, Sphfalx12G073800
4. β-D-fructofuranose 1,6-bisphosphate <=> glycerone phosphate + D-glyceraldehyde 3-phosphate (EC 4.1.2.13; F16ALDOLASE-RXN)
   enzyme: fructose-bisphosphate aldolase, encoded by Sphfalx06G043400, Sphfalx01G074700, Sphfalx07G007800, Sphfalx01G090700, Sphfalx16G092700, Sphfalx02G099600, Sphfalx02G099900, Sphfalx09G008100, Sphfalx09G032200, Sphfalx10G009300, Sphfalx10G010000, Sphfalx10G010700, Sphfalx18G035300, Sphfalx12G008200, Sphfalx06G007500, Sphfalx05G062900, Sphfalx05G078200
5. glycerone phosphate <=> D-glyceraldehyde 3-phosphate (EC 5.3.1.1; TRIOSEPISOMERIZATION-RXN)
   enzyme: triose-phosphate isomerase, encoded by Sphfalx06G062700, Sphfalx09G028400, Sphfalx18G017900, Sphfalx04G074400
6. D-glyceraldehyde 3-phosphate + phosphate + NAD+ <=> H+ + 3-phospho-D-glyceroyl phosphate + NADH (EC 1.2.1.12; GAPOXNPHOSPHN-RXN)
   enzyme: glyceraldehyde-3-phosphate dehydrogenase, encoded by Sphfalx05G089700, Sphfalx16G020200, Sphfalx08G008100, Sphfalx16G076000, Sphfalx17G061500, Sphfalx17G066600, Sphfalx19G057100
   follows step 4
7. 3-phospho-D-glyceroyl phosphate + ADP <=> 3-phospho-D-glycerate + ATP (EC 2.7.2.3; PHOSGLYPHOS-RXN)
   enzyme: phosphoglycerate kinase, encoded by Sphfalx06G068300, Sphfalx06G098600, Sphfalx16G055500, Sphfalx08G027500, Sphfalx10G036500, Sphfalx17G044000, Sphfalx12G054000
8. 3-phospho-D-glycerate <=> 2-phospho-D-glycerate (EC 5.4.2.11; RXN-15513)
   enzyme: phosphoglycerate mutase, encoded by Sphfalx06G050400, Sphfalx01G021800, Sphfalx03G036600, Sphfalx10G005100, Sphfalx12G032500
9. 2-phospho-D-glycerate <=> phosphoenolpyruvate + H2O (EC 4.2.1.11; 2PGADEHYDRAT-RXN)
   enzyme: enolase, encoded by Sphfalx01G040000, Sphfalx01G040100, Sphfalx15G064600, Sphfalx01G171300, Sphfalx01G183800, Sphfalx02G151400, Sphfalx04G099400
10. H+ + phosphoenolpyruvate + ADP => pyruvate + ATP (EC 2.7.1.40; PEPDEPHOS-RXN)
   enzyme: pyruvate kinase, encoded by Sphfalx06G041600, Sphfalx06G044700, Sphfalx05G091100, Sphfalx07G053900, Sphfalx16G079500, Sphfalx16G083500, Sphfalx16G083800, Sphfalx02G037400, Sphfalx02G043100, Sphfalx08G111100, Sphfalx09G020100, Sphfalx09G024000, Sphfalx17G027500, Sphfalx10G074900, Sphfalx11G075100, Sphfalx04G136100, Sphfalx12G012600, Sphfalx19G044700, Sphfalx05G078000

Alternative and reverse reactions (not steps of the forward route):
- reverse (gluconeogenic) reaction: β-D-fructofuranose 1,6-bisphosphate + H2O => β-D-fructofuranose 6-phosphate + phosphate (EC 3.1.3.11; F16BDEPHOS-RXN; location: periplasm (sensu Gram-negative Bacteria), cytosol)
   enzyme: fructose-1,6-bisphosphatase, encoded by Sphfalx01G015200, Sphfalx05G127800, Sphfalx01G086700, Sphfalx15G061800, Sphfalx03G126400, Sphfalx10G072400, Sphfalx04G083400, Sphfalx11G105000, Sphfalx05G007900, Sphfalx20G000100
- reverse (gluconeogenic) reaction: H2O + pyruvate + ATP <=> 2 H+ + phosphate + phosphoenolpyruvate + AMP (EC 2.7.9.2; PEPSYNTH-RXN)
   no enzyme is linked to this step in the database
- alternative to step 8: 3-phospho-D-glycerate <=> 2-phospho-D-glycerate (EC 5.4.2.12; 3PGAREARR-RXN)
   enzyme: 2,3-bisphosphoglycerate-independent phosphoglycerate mutase, encoded by Sphfalx16G071500, Sphfalx16G071900, Sphfalx09G091400, Sphfalx03G032200, Sphfalx17G084000, Sphfalx11G048200

Genes (100): Sphfalx01G015200, Sphfalx05G127800, Sphfalx01G086700, Sphfalx15G061800, Sphfalx03G126400, Sphfalx10G072400, Sphfalx04G083400, Sphfalx11G105000, Sphfalx05G007900, Sphfalx20G000100, Sphfalx12G044400, Sphfalx06G020500, Sphfalx05G116600, Sphfalx05G137500, Sphfalx01G071300, Sphfalx07G068400, Sphfalx01G156000, Sphfalx07G086800, Sphfalx16G022000, Sphfalx02G019700, Sphfalx08G047500, Sphfalx02G059200, Sphfalx02G085500, Sphfalx08G098800, Sphfalx09G051800, Sphfalx18G022900, Sphfalx19G083300, Sphfalx12G073800, Sphfalx06G043400, Sphfalx01G074700, Sphfalx07G007800, Sphfalx01G090700, Sphfalx16G092700, Sphfalx02G099600, Sphfalx02G099900, Sphfalx09G008100, Sphfalx09G032200, Sphfalx10G009300, Sphfalx10G010000, Sphfalx10G010700, Sphfalx18G035300, Sphfalx12G008200, Sphfalx06G007500, Sphfalx05G062900, Sphfalx05G078200, Sphfalx06G062700, Sphfalx09G028400, Sphfalx18G017900, Sphfalx04G074400, Sphfalx05G089700, Sphfalx16G020200, Sphfalx08G008100, Sphfalx16G076000, Sphfalx17G061500, Sphfalx17G066600, Sphfalx19G057100, Sphfalx06G068300, Sphfalx06G098600, Sphfalx16G055500, Sphfalx08G027500, Sphfalx10G036500, Sphfalx17G044000, Sphfalx12G054000, Sphfalx06G050400, Sphfalx01G021800, Sphfalx03G036600, Sphfalx10G005100, Sphfalx12G032500, Sphfalx16G071500, Sphfalx16G071900, Sphfalx09G091400, Sphfalx03G032200, Sphfalx17G084000, Sphfalx11G048200, Sphfalx01G040000, Sphfalx01G040100, Sphfalx15G064600, Sphfalx01G171300, Sphfalx01G183800, Sphfalx02G151400, Sphfalx04G099400, Sphfalx06G041600, Sphfalx06G044700, Sphfalx05G091100, Sphfalx07G053900, Sphfalx16G079500, Sphfalx16G083500, Sphfalx16G083800, Sphfalx02G037400, Sphfalx02G043100, Sphfalx08G111100, Sphfalx09G020100, Sphfalx09G024000, Sphfalx17G027500, Sphfalx10G074900, Sphfalx11G075100, Sphfalx04G136100, Sphfalx12G012600, Sphfalx19G044700, Sphfalx05G078000

Identifier: GLYCOLYSIS
Synonyms: Embden-Meyerhof pathway; Embden-Meyerhof-Parnas pathway; EMP pathway; glycolysis (plastidic)
Pathway class: Glycolysis
Linked pathways: pyruvate -> pyruvate decarboxylation to acetyl CoA -> Amino Acid Biosynthesis; 3-phospho-D-glycerate -> L-serine biosynthesis I; β-D-fructofuranose 6-phosphate -> D-allose degradation -> D-mannose degradation -> D-sorbitol degradation II
Evidence in the reference record: experimental

Summary (from the reference record of this pathway):
General Information: The glycolysis pathway represented here is also known as the 'Embden-Meyerhof-Parnas pathway'. First identified in yeast cells and mammalian tissue, it is now also seen as the 'central' metabolic pathway in plants, and can be found, if at least in part, in all organisms. Glycolysis has evolved as a catabolic anaerobic pathway that fulfills two essential functions: i) it oxidizes hexoses to generate ATP, reductants and pyruvate, and ii) it is an amphibolic pathway (pathway that involves both catabolism and anabolism) because it can reversibly produce hexoses from various low-molecular weight molecules. The ultimate purpose of the pathway is to convert carbon in its reduced form in storage carbohydrates (e.g. glycogen, starch and simpler carbohydrates such as sucrose, D-glucose and D-galactose). In plants, glycolysis is the predominant pathway fueling respiration (see TCA cycle II (plants and fungi)) because, unlike animal mitochondria, plant mitochondria rarely respire fatty acids. In plants, this pathway occurs in two different subcellular locations: the cytosol and plastids, which are the sites of sucrose degradation III (sucrose invertase) and starch degradation I, respectively. Whereas the plastidic glycolysis pathway (this pathway) is identical to the conventional microbial glycolysis, the cytosolic pathway (see glycolysis IV (plant cytosol)) is slightly modified. These pathways can interact with one another though the action of highly selective transporters present in the inner plastid envelope. In chloroplasts in the dark, as well as in plastids of non-photosynthetic tissues, the primary function of glycolysis I (from glucose 6-phosphate) is the degradation of starch to generate carbon skeletons, reductants and ATP for anabolic pathways such as that of fatty acid biosynthesis initiation I via pyruvate decarboxylation to acetyl CoA. In the cytosol, the same products are generated from the degradation of sucrose via glycolysis IV (plant cytosol). In developing oil seeds, phosphoenoylpyruvate derived from glycolysis IV (plant cytosol) is transported from the cytosol to plastids, where it is further converted to pyruvate then acetyl-CoA to fuel fatty acid and oil biosynthesis[PMID 17892448, 17557808]. The pathway starts with β-D-glucose 6-phosphate, which is made available from a variety of sources (in the plant plastids, it results from starch degradation I). The first committed step of glycolysis is the reversible conversion of β-D-glucose 6-phosphate into β-D-fructofuranose 6-phosphate by an hexose phosphate isomerase, which changes the pyranose configuration of glucose into the furanose configuration of fructose. The second step is catalyzed by a phosphofructokinase in the presence of ATP; this step is irreversible (in the cytosol of plants, see sucrose degradation III (sucrose invertase), an alternative enzyme uses diphosphate instead of ATP). The third step is catalyzed by an aldolase which cleaves fructose 1,6-bisphosphate into interconvertable (they are keto-enol tautomers) two three-carbon fragments: D-glyceraldehyde 3-phosphate and dihydroxyacetone phosphate. The interconversion of these tautomers is facilitated by a triose phosphate isomerase. The following reaction, which adds one phosphate residue to D-glyceraldehyde 3-phosphate to form 1,3-bisphospho-D-glycerate, is freely reversible and requires NAD+ and phosphate. The next step releases one molecule of ATP during the conversion of 1,3-bisphospho-D-glycerate into 3-phospho-D-glycerate by a Mg2+-dependent glyceraldehyde-3-phosphate kinase. The next step requires little energy change and leads to the reversible transfer of a phosphate group from the 3- to the 2-hydroxyl group of glycerate, leading to the formation of 2-phospho-D-glycerate. The removal of a molecule of water by an enolase in the presence of Mg2+ converts 2-phospho-D-glycerate into phosphoenolpyruvate (PEP). The final step of glycolysis involves the ketolization of PEP to pyruvate by a pyruvate kinase, leading to the release of a molecule of ATP. Note on the sucrose-starch relationship: Sucrose and starch biosyntheses are compartmentalized. Sucrose is synthesized in the cytosol, whereas starch is produced in the plastids. The two metabolic route intersect however at the level of 3-phospho-D-glycerate, which can be translocated across the chloroplast membrane via a 3PGA/Pi translocator.
